Organism: Malus domestica
Source: MapMan bin assignment (PLAZA 5.0)

Genes assigned to this bin (2):
- MD01G1002400
- MD15G1342000

MapMan bin: Chromatin organisation > histone chaperone activities > CAF1 histone chaperone complex > component CAF1b/FAS2
Identifier: 12.2.1.2
Parent bin: Chromatin organisation > histone chaperone activities > CAF1 histone chaperone complex
